1-deoxy-D-xylulose 5-phosphate biosynthesis in Blastococcus aurantiacus

Class: Metabolic intermediate biosynthesis. Proteins placed by automatic annotation (unreviewed entries).

Sub-pathway: 1-deoxy-D-xylulose 5-phosphate from D-glyceraldehyde 3-phosphate and pyruvate
Step 1 of 1: 1-deoxy-D-xylulose-5-phosphate synthase (EC 2.2.1.7). Genes: dxs (SAMN05660662_0798, A0A1G7HSR9)
  D-glyceraldehyde 3-phosphate + pyruvate + H(+) = 1-deoxy-D-xylulose 5-phosphate + CO2 [RHEA:12605]
